EMBL GEMs Desulfonatronospira thiodismutans ASO3 1: Valine, leucine, and isoleucine metabolism
Organism: Desulfonatronospira thiodismutans ASO3 1
18 reactions and 11 genes.
The model file names no subsystems; reactions are grouped by the subsystem or pathway that their identifiers have in BiGG, VMH, KEGG or MetaCyc, so a group may be only a fragment of its pathway.

1. 3-hydroxyisobutyryl-CoA hydrolase (3HBCOAHL), EC 3.1.2.4
   H2O + (S)-3-Hydroxyisobutyryl-CoA -> CoA + H+ + 3-Hydroxy-2-methylpropanoate  (cytosol)

2. 3-hydroxyisobutyrate dehydrogenase (HIBDkt), EC 1.1.1.35
   NAD+ + 3-Hydroxy-2-methylpropanoate -> H+ + NADH + (S)-Methylmalonate semialdehyde  (cytosol)

3. 2-aceto-2-hydroxybutanoate synthase (ACHBS), EC 2.2.1.6
   2-Oxobutanoate + H+ + Pyruvate -> (S)-2-Aceto-2-hydroxybutanoate + CO2  (cytosol)
   Genes: (WP_008868351.1 and WP_008868800.1) or (WP_008868800.1 and WP_008868801.1)

4. Ketol-acid reductoisomerase (2-Acetolactate) (KARA2), EC 1.1.1.86
   (S)-2-Aceto-2-hydroxybutanoate + H+ + NADPH <-> (R)-2,3-Dihydroxy-3-methylpentanoate + NADP+  (cytosol)
   Genes: WP_008868802.1

5. Dihydroxy-acid dehydratase (2,3-dihydroxy-3-methylpentanoate) (DHAD2), EC 4.2.1.9
   (R)-2,3-Dihydroxy-3-methylpentanoate -> (S)-3-Methyl-2-oxopentanoate + H2O  (cytosol)
   Genes: WP_008871318.1

6. Isoleucine transaminase (ILETA), EC 2.6.1.42
   2-Oxoglutarate + L-Isoleucine <-> (S)-3-Methyl-2-oxopentanoate + L-Glutamate  (cytosol)
   Genes: WP_008869469.1 or WP_083803982.1

7. Leucine transaminase (LEUTA), EC 2.6.1.67
   2-Oxoglutarate + L-Leucine <-> 4-Methyl-2-oxopentanoate + L-Glutamate  (cytosol)
   Genes: WP_083803982.1

8. Leucine transaminase (irreversible) (LEUTAi), EC 2.6.1.67
   4-Methyl-2-oxopentanoate + L-Glutamate -> 2-Oxoglutarate + L-Leucine  (cytosol)
   Genes: WP_008869469.1

9. Valine transaminase (VALTA), EC 2.6.1.6
   2-Oxoglutarate + L-Valine <-> 3-Methyl-2-oxobutanoate + L-Glutamate  (cytosol)
   Genes: WP_008869469.1 or WP_083803982.1

10. 2-isopropylmalate synthase (IPPS), EC 2.3.3.13
   3-Methyl-2-oxobutanoate + Acetyl-CoA + H2O -> 3-Carboxy-3-hydroxy-4-methylpentanoate + CoA + H+  (cytosol)
   Genes: WP_008870890.1

11. 2-isopropylmalate hydratase (IPPMIb), EC 4.2.1.33
   2-Isopropylmaleate + H2O <-> 3-Carboxy-3-hydroxy-4-methylpentanoate  (cytosol)
   Genes: WP_008870891.1 and WP_008870892.1

12. Acetolactate synthase (ACLS), EC 2.2.1.6
   H+ + 2 Pyruvate -> (S)-2-Acetolactate + CO2  (cytosol)
   Genes: (WP_008868351.1 and WP_008868800.1) or (WP_008868800.1 and WP_008868801.1)

13. Ketol-acid reductoisomerase (2,3-dihydroxy-3-methylbutanoate) (KARA1), EC 1.1.1.86
   (R)-2,3-Dihydroxy-3-methylbutanoate + NADP+ <-> (S)-2-Acetolactate + H+ + NADPH  (cytosol)
   Genes: WP_008868802.1

14. Acyl CoA dehydrogenase  isobutyryl CoA (ACOADH2), EC 1.3.99.2
   O2 + 2 Isobutyryl-CoA -> 2 H2O + 2 2-Methylprop-2-enoyl-CoA  (cytosol)

15. Dihydroxy-acid dehydratase (2,3-dihydroxy-3-methylbutanoate) (DHAD1), EC 4.2.1.9
   (R)-2,3-Dihydroxy-3-methylbutanoate -> 3-Methyl-2-oxobutanoate + H2O  (cytosol)
   Genes: WP_008871318.1

16. 3-isopropylmalate dehydrogenase (IPMD), EC 1.1.1.85
   3-Carboxy-2-hydroxy-4-methylpentanoate + NAD+ -> 3-Carboxy-4-methyl-2-oxopentanoate + H+ + NADH  (cytosol)
   Genes: WP_008871628.1

17. 2-Oxo-4-methyl-3-carboxypentanoate decarboxylation (OMCDC), EC 1.1.1.85
   3-Carboxy-4-methyl-2-oxopentanoate + H+ -> 4-Methyl-2-oxopentanoate + CO2  (cytosol)
   Genes: none (spontaneous)

18. 3-isopropylmalate dehydratase (IPPMIa), EC 4.2.1.33
   3-Carboxy-2-hydroxy-4-methylpentanoate <-> 2-Isopropylmaleate + H2O  (cytosol)
   Genes: WP_008870891.1 and WP_008870892.1